Carbohydrates and related molecules in Octadecabacter arcticus 238
Subsystem of EMBL GEMs Octadecabacter arcticus 238, a genome-scale metabolic model of Octadecabacter arcticus 238. It holds 7 reactions and 3 genes.
The model file names no subsystems; reactions are grouped by the subsystem or pathway that their identifiers have in BiGG, VMH, KEGG or MetaCyc, so a group may be only a fragment of its pathway.

- H2O + NAD+ + Propanal → 2 H+ + NADH + Propionate (n-C3:0) in the cytosol. Aldehyde dehydrogenase  propanal  NAD, encoded by WP_015496475.1.
- H2O + NAD+ + Aminoacetaldehyde → Glycine + H+ + NADH in the cytosol. Aldehyde dehydrogenase  aminoacetaldehyde  NAD, encoded by WP_015496475.1.
- H2O + NAD+ + Hexanal → 2 H+ + Hexanoate (n-C6:0) + NADH in the cytosol. Aldehyde dehydrogenase  hexanal  NAD (EC 1.2.1.3, 1.2.1.36, 1.2.1.48), encoded by WP_015496475.1.
- H2O + Formamide → Formate + Ammonium in the cytosol. FORAMD (EC 3.5.1.49), encoded by WP_015494247.1.
- 2 Glyoxylate + H+ → CO2 + 2 Hydroxy 3 oxopropanoate in the cytosol. Glyoxalate carboligase (EC 4.1.1.47), no gene assigned.
- (R)-Glycerate + NAD+ ⇌ H+ + NADH + 2 Hydroxy 3 oxopropanoate in the cytosol. 2 hydroxy 3 oxopropionate reductase  NAD (EC 1.1.1, 1.1.1.60), encoded by WP_015495159.1.
- ATP + 2-Inosose → ADP + Dihydroxyacetone phosphate + 2 H+ + Malonate semialdehyde in the cytosol. Inositol catabolic reactions  lumped, no gene assigned.